One subsystem of EMBL GEMs Halobacteriovorax marinus SJ, a genome-scale metabolic model of Halobacteriovorax marinus SJ: 3 reactions and 1 gene.
The model file names no subsystems; reactions are grouped by the subsystem or pathway that their identifiers have in BiGG, VMH, KEGG or MetaCyc, so a group may be only a fragment of its pathway.

1. HSDx, EC 1.1.1.3
   L-Homoserine + NAD+ <=> L-Aspartate 4-semialdehyde + H+ + NADH  (cytosol)

2. L-allo-Threonine Aldolase, EC 4.1.2.5
   L-Allo-threonine => Acetaldehyde + Glycine  (cytosol)
   Genes: WP_014245345.1

3. Threonine aldolase, EC 4.1.2.5
   L-Threonine => Acetaldehyde + Glycine  (cytosol)
   Genes: WP_014245345.1

Subsystem: Glycine, serine, alanine, and threonine metabolism